Organism: Oropetium thomaeum
Source: PlantRegMap (part 4 of 5)
Method: promoter scan with the factor's binding motif, no further support

Genes with the motif in their promoter, continued:
Oropetium_20150105_02601, Oropetium_20150105_24429, Oropetium_20150105_16371, Oropetium_20150105_20007, Oropetium_20150105_12512, Oropetium_20150105_04785, Oropetium_20150105_20418, Oropetium_20150105_06475, Oropetium_20150105_18405, Oropetium_20150105_14323, Oropetium_20150105_08173, Oropetium_20150105_25190, Oropetium_20150105_01879, Oropetium_20150105_02502, Oropetium_20150105_24110, Oropetium_20150105_25424, Oropetium_20150105_05276, Oropetium_20150105_09307, Oropetium_20150105_17136, Oropetium_20150105_11190, Oropetium_20150105_18628, Oropetium_20150105_14757, Oropetium_20150105_05763, Oropetium_20150105_08772, Oropetium_20150105_01624,
Oropetium_20150105_02509, Oropetium_20150105_17054, Oropetium_20150105_26763, Oropetium_20150105_06216, Oropetium_20150105_05672, Oropetium_20150105_21809, Oropetium_20150105_16197, Oropetium_20150105_08533, Oropetium_20150105_10133, Oropetium_20150105_26915, Oropetium_20150105_09778, Oropetium_20150105_26724, Oropetium_20150105_04631, Oropetium_20150105_09980, Oropetium_20150105_21929, Oropetium_20150105_26909, Oropetium_20150105_04000, Oropetium_20150105_17493, Oropetium_20150105_27701, Oropetium_20150105_03281, Oropetium_20150105_18145, Oropetium_20150105_25101, Oropetium_20150105_24413, Oropetium_20150105_13992, Oropetium_20150105_16430,
Oropetium_20150105_11028, Oropetium_20150105_17878, Oropetium_20150105_00638, Oropetium_20150105_01527, Oropetium_20150105_20354, Oropetium_20150105_25383, Oropetium_20150105_01533, Oropetium_20150105_04082, Oropetium_20150105_00628, Oropetium_20150105_15828, Oropetium_20150105_24838, Oropetium_20150105_15189, Oropetium_20150105_20520, Oropetium_20150105_13409, Oropetium_20150105_19738, Oropetium_20150105_23599, Oropetium_20150105_08158, Oropetium_20150105_06804, Oropetium_20150105_01480, Oropetium_20150105_22140, Oropetium_20150105_20991, Oropetium_20150105_16146, Oropetium_20150105_03314, Oropetium_20150105_05017, Oropetium_20150105_01576,
Oropetium_20150105_15482, Oropetium_20150105_00987, Oropetium_20150105_01036, Oropetium_20150105_16339, Oropetium_20150105_24997, Oropetium_20150105_19057, Oropetium_20150105_11316, Oropetium_20150105_16829, Oropetium_20150105_19642, Oropetium_20150105_20061, Oropetium_20150105_14251, Oropetium_20150105_23623, Oropetium_20150105_01671, Oropetium_20150105_07322, Oropetium_20150105_26714, Oropetium_20150105_27419, Oropetium_20150105_22267, Oropetium_20150105_19581, Oropetium_20150105_26096, Oropetium_20150105_21860, Oropetium_20150105_11574, Oropetium_20150105_21052, Oropetium_20150105_23307, Oropetium_20150105_27744, Oropetium_20150105_23675,
Oropetium_20150105_25293, Oropetium_20150105_13264, Oropetium_20150105_28318, Oropetium_20150105_27426, Oropetium_20150105_11116, Oropetium_20150105_18830, Oropetium_20150105_23962, Oropetium_20150105_02870, Oropetium_20150105_06472, Oropetium_20150105_10144, Oropetium_20150105_18152, Oropetium_20150105_13079, Oropetium_20150105_22076, Oropetium_20150105_09561, Oropetium_20150105_19893, Oropetium_20150105_05198, Oropetium_20150105_18995, Oropetium_20150105_27067, Oropetium_20150105_02268, Oropetium_20150105_23821, Oropetium_20150105_24419, Oropetium_20150105_11376, Oropetium_20150105_11108, Oropetium_20150105_06824, Oropetium_20150105_07878,
Oropetium_20150105_22676, Oropetium_20150105_00956, Oropetium_20150105_21002, Oropetium_20150105_11668, Oropetium_20150105_27257, Oropetium_20150105_05037, Oropetium_20150105_05733, Oropetium_20150105_19515, Oropetium_20150105_03580, Oropetium_20150105_27410, Oropetium_20150105_10986, Oropetium_20150105_22116, Oropetium_20150105_00518, Oropetium_20150105_04679, Oropetium_20150105_00993, Oropetium_20150105_17479, Oropetium_20150105_11237, Oropetium_20150105_23280, Oropetium_20150105_17710, Oropetium_20150105_14787, Oropetium_20150105_24809, Oropetium_20150105_21407, Oropetium_20150105_10732, Oropetium_20150105_06014, Oropetium_20150105_27862,
Oropetium_20150105_08486, Oropetium_20150105_20439, Oropetium_20150105_20763, Oropetium_20150105_26403, Oropetium_20150105_09883, Oropetium_20150105_18429, Oropetium_20150105_11458, Oropetium_20150105_07017, Oropetium_20150105_17422, Oropetium_20150105_07702, Oropetium_20150105_13328, Oropetium_20150105_15913, Oropetium_20150105_27087, Oropetium_20150105_15184, Oropetium_20150105_14290, Oropetium_20150105_13694, Oropetium_20150105_07926, Oropetium_20150105_21206, Oropetium_20150105_19666, Oropetium_20150105_18942, Oropetium_20150105_23579, Oropetium_20150105_01639, Oropetium_20150105_27901, Oropetium_20150105_25824, Oropetium_20150105_00175,
Oropetium_20150105_19626, Oropetium_20150105_22789, Oropetium_20150105_25794, Oropetium_20150105_07123, Oropetium_20150105_15494, Oropetium_20150105_18316, Oropetium_20150105_22042, Oropetium_20150105_05592, Oropetium_20150105_15776, Oropetium_20150105_08657, Oropetium_20150105_11656, Oropetium_20150105_26719, Oropetium_20150105_28337, Oropetium_20150105_00629, Oropetium_20150105_00627, Oropetium_20150105_11180, Oropetium_20150105_00686, Oropetium_20150105_16105, Oropetium_20150105_24930, Oropetium_20150105_13743, Oropetium_20150105_06277, Oropetium_20150105_12697, Oropetium_20150105_01711, Oropetium_20150105_01469, Oropetium_20150105_08508,
Oropetium_20150105_05621, Oropetium_20150105_00355, Oropetium_20150105_15329, Oropetium_20150105_25706, Oropetium_20150105_20395, Oropetium_20150105_18403, Oropetium_20150105_00156, Oropetium_20150105_07120, Oropetium_20150105_12791, Oropetium_20150105_09849, Oropetium_20150105_05903, Oropetium_20150105_08658, Oropetium_20150105_00997, Oropetium_20150105_05415, Oropetium_20150105_26405, Oropetium_20150105_23546, Oropetium_20150105_06762, Oropetium_20150105_13634, Oropetium_20150105_07420, Oropetium_20150105_12839, Oropetium_20150105_19793, Oropetium_20150105_02501, Oropetium_20150105_23232, Oropetium_20150105_09258, Oropetium_20150105_07922,
Oropetium_20150105_26355, Oropetium_20150105_04479, Oropetium_20150105_08507, Oropetium_20150105_24307, Oropetium_20150105_04332, Oropetium_20150105_13921, Oropetium_20150105_16401, Oropetium_20150105_26697, Oropetium_20150105_22441, Oropetium_20150105_06919, Oropetium_20150105_27893, Oropetium_20150105_10120, Oropetium_20150105_22571, Oropetium_20150105_04784, Oropetium_20150105_22216, Oropetium_20150105_28157, Oropetium_20150105_03055, Oropetium_20150105_11569, Oropetium_20150105_06088, Oropetium_20150105_00630, Oropetium_20150105_21507, Oropetium_20150105_22266, Oropetium_20150105_10784, Oropetium_20150105_04139, Oropetium_20150105_16523,
Oropetium_20150105_21623, Oropetium_20150105_26778, Oropetium_20150105_09954, Oropetium_20150105_04813, Oropetium_20150105_18006, Oropetium_20150105_06176, Oropetium_20150105_00583, Oropetium_20150105_16505, Oropetium_20150105_06668, Oropetium_20150105_05644, Oropetium_20150105_11682, Oropetium_20150105_19720, Oropetium_20150105_16283, Oropetium_20150105_09496, Oropetium_20150105_17607, Oropetium_20150105_02859, Oropetium_20150105_16865, Oropetium_20150105_07101, Oropetium_20150105_07038, Oropetium_20150105_08563, Oropetium_20150105_08640, Oropetium_20150105_24975, Oropetium_20150105_17330, Oropetium_20150105_23981, Oropetium_20150105_00212,
Oropetium_20150105_21570, Oropetium_20150105_14293, Oropetium_20150105_01238, Oropetium_20150105_16043, Oropetium_20150105_16462, Oropetium_20150105_24907, Oropetium_20150105_26244, Oropetium_20150105_03782, Oropetium_20150105_23247, Oropetium_20150105_25763, Oropetium_20150105_16680, Oropetium_20150105_16598, Oropetium_20150105_20278, Oropetium_20150105_06074, Oropetium_20150105_28222, Oropetium_20150105_18883, Oropetium_20150105_13808, Oropetium_20150105_13594, Oropetium_20150105_13548, Oropetium_20150105_09977, Oropetium_20150105_21323, Oropetium_20150105_23267, Oropetium_20150105_20151, Oropetium_20150105_28277, Oropetium_20150105_23802,
Oropetium_20150105_14808, Oropetium_20150105_04370, Oropetium_20150105_25890, Oropetium_20150105_23170, Oropetium_20150105_21194, Oropetium_20150105_21521, Oropetium_20150105_13963, Oropetium_20150105_25810, Oropetium_20150105_00088, Oropetium_20150105_01029, Oropetium_20150105_13182, Oropetium_20150105_28261, Oropetium_20150105_11342, Oropetium_20150105_03106, Oropetium_20150105_08235, Oropetium_20150105_19406, Oropetium_20150105_02080, Oropetium_20150105_00018, Oropetium_20150105_18213, Oropetium_20150105_18365, Oropetium_20150105_15176, Oropetium_20150105_10621, Oropetium_20150105_07569, Oropetium_20150105_23437, Oropetium_20150105_14109,
Oropetium_20150105_09792, Oropetium_20150105_06873, Oropetium_20150105_17264, Oropetium_20150105_20918, Oropetium_20150105_05754, Oropetium_20150105_16876, Oropetium_20150105_14833, Oropetium_20150105_06786, Oropetium_20150105_23620, Oropetium_20150105_10087, Oropetium_20150105_17971, Oropetium_20150105_04089, Oropetium_20150105_00547, Oropetium_20150105_11301, Oropetium_20150105_09483, Oropetium_20150105_12635, Oropetium_20150105_10279, Oropetium_20150105_16995, Oropetium_20150105_13837, Oropetium_20150105_09068, Oropetium_20150105_10054, Oropetium_20150105_19543, Oropetium_20150105_08254, Oropetium_20150105_04849, Oropetium_20150105_06625,
Oropetium_20150105_23045, Oropetium_20150105_19716, Oropetium_20150105_08423, Oropetium_20150105_10081, Oropetium_20150105_07582, Oropetium_20150105_03736, Oropetium_20150105_25392, Oropetium_20150105_15627, Oropetium_20150105_04571, Oropetium_20150105_14677, Oropetium_20150105_15635, Oropetium_20150105_06564, Oropetium_20150105_04478, Oropetium_20150105_14420, Oropetium_20150105_23629, Oropetium_20150105_17608, Oropetium_20150105_07586, Oropetium_20150105_07724, Oropetium_20150105_04352, Oropetium_20150105_16472, Oropetium_20150105_04354, Oropetium_20150105_18591, Oropetium_20150105_04760, Oropetium_20150105_08330, Oropetium_20150105_02584,
Oropetium_20150105_15096, Oropetium_20150105_11680, Oropetium_20150105_20512, Oropetium_20150105_11158, Oropetium_20150105_20896, Oropetium_20150105_00878, Oropetium_20150105_14339, Oropetium_20150105_06337, Oropetium_20150105_13764, Oropetium_20150105_04454, Oropetium_20150105_01172, Oropetium_20150105_28037, Oropetium_20150105_04514, Oropetium_20150105_08336, Oropetium_20150105_26603, Oropetium_20150105_27759, Oropetium_20150105_23014, Oropetium_20150105_22071, Oropetium_20150105_13701, Oropetium_20150105_13706, Oropetium_20150105_14960, Oropetium_20150105_07460, Oropetium_20150105_07466, Oropetium_20150105_12639, Oropetium_20150105_20155,
Oropetium_20150105_21669, Oropetium_20150105_13197, Oropetium_20150105_08407, Oropetium_20150105_09993, Oropetium_20150105_05981, Oropetium_20150105_18118, Oropetium_20150105_10609, Oropetium_20150105_11636, Oropetium_20150105_26513, Oropetium_20150105_23365, Oropetium_20150105_27961, Oropetium_20150105_21436, Oropetium_20150105_14215, Oropetium_20150105_11154, Oropetium_20150105_09397, Oropetium_20150105_26394, Oropetium_20150105_06310, Oropetium_20150105_15351, Oropetium_20150105_22222, Oropetium_20150105_25643, Oropetium_20150105_12612, Oropetium_20150105_16322, Oropetium_20150105_27124, Oropetium_20150105_00868, Oropetium_20150105_03278,
Oropetium_20150105_24095, Oropetium_20150105_19287, Oropetium_20150105_24769, Oropetium_20150105_09271, Oropetium_20150105_02456, Oropetium_20150105_15953, Oropetium_20150105_15981, Oropetium_20150105_24181, Oropetium_20150105_26690, Oropetium_20150105_24178, Oropetium_20150105_11595, Oropetium_20150105_17057, Oropetium_20150105_25919, Oropetium_20150105_24303, Oropetium_20150105_26745, Oropetium_20150105_14206, Oropetium_20150105_09400, Oropetium_20150105_25699, Oropetium_20150105_22366, Oropetium_20150105_20808, Oropetium_20150105_18391, Oropetium_20150105_19056, Oropetium_20150105_28366, Oropetium_20150105_06203, Oropetium_20150105_06514,
Oropetium_20150105_11023, Oropetium_20150105_20268, Oropetium_20150105_22119, Oropetium_20150105_19351, Oropetium_20150105_23808, Oropetium_20150105_09920, Oropetium_20150105_27635, Oropetium_20150105_08945, Oropetium_20150105_04614, Oropetium_20150105_14147, Oropetium_20150105_12241, Oropetium_20150105_14084, Oropetium_20150105_09100, Oropetium_20150105_15972, Oropetium_20150105_03504, Oropetium_20150105_05823, Oropetium_20150105_20459, Oropetium_20150105_11090, Oropetium_20150105_19127, Oropetium_20150105_15249, Oropetium_20150105_18288, Oropetium_20150105_22385, Oropetium_20150105_19846, Oropetium_20150105_14301, Oropetium_20150105_25674,
Oropetium_20150105_03525, Oropetium_20150105_00985, Oropetium_20150105_13653, Oropetium_20150105_25974, Oropetium_20150105_03718, Oropetium_20150105_17064, Oropetium_20150105_17970, Oropetium_20150105_27841, Oropetium_20150105_22432, Oropetium_20150105_19851, Oropetium_20150105_26076, Oropetium_20150105_27181, Oropetium_20150105_02612, Oropetium_20150105_27677, Oropetium_20150105_27223, Oropetium_20150105_17655, Oropetium_20150105_08647, Oropetium_20150105_11281, Oropetium_20150105_13202, Oropetium_20150105_01839, Oropetium_20150105_01216, Oropetium_20150105_05025, Oropetium_20150105_18572, Oropetium_20150105_06333, Oropetium_20150105_16545,
Oropetium_20150105_06932, Oropetium_20150105_17460, Oropetium_20150105_14690, Oropetium_20150105_19210, Oropetium_20150105_01284, Oropetium_20150105_06594, Oropetium_20150105_13109, Oropetium_20150105_06205, Oropetium_20150105_15343, Oropetium_20150105_23114, Oropetium_20150105_09385, Oropetium_20150105_25508, Oropetium_20150105_18010, Oropetium_20150105_08709, Oropetium_20150105_26821, Oropetium_20150105_12528, Oropetium_20150105_24126, Oropetium_20150105_19214, Oropetium_20150105_04416, Oropetium_20150105_10309, Oropetium_20150105_05838, Oropetium_20150105_09110, Oropetium_20150105_25500, Oropetium_20150105_11769, Oropetium_20150105_22996,
Oropetium_20150105_16449, Oropetium_20150105_28166, Oropetium_20150105_22904, Oropetium_20150105_18691, Oropetium_20150105_03329, Oropetium_20150105_01767, Oropetium_20150105_27580, Oropetium_20150105_19969, Oropetium_20150105_04537, Oropetium_20150105_25611, Oropetium_20150105_04304, Oropetium_20150105_27349, Oropetium_20150105_28203, Oropetium_20150105_17128, Oropetium_20150105_22970, Oropetium_20150105_25660, Oropetium_20150105_21247, Oropetium_20150105_23025, Oropetium_20150105_01304, Oropetium_20150105_01072, Oropetium_20150105_22535, Oropetium_20150105_13441, Oropetium_20150105_23525, Oropetium_20150105_03496, Oropetium_20150105_17757,
Oropetium_20150105_14887, Oropetium_20150105_13707, Oropetium_20150105_24601, Oropetium_20150105_15801, Oropetium_20150105_04726, Oropetium_20150105_01174, Oropetium_20150105_13940, Oropetium_20150105_23595, Oropetium_20150105_26312, Oropetium_20150105_01999, Oropetium_20150105_14297, Oropetium_20150105_05311, Oropetium_20150105_15974, Oropetium_20150105_04573, Oropetium_20150105_07958, Oropetium_20150105_04582, Oropetium_20150105_04676, Oropetium_20150105_11640, Oropetium_20150105_17117, Oropetium_20150105_14900, Oropetium_20150105_03785, Oropetium_20150105_23156, Oropetium_20150105_00955, Oropetium_20150105_04708, Oropetium_20150105_05710,
Oropetium_20150105_10724, Oropetium_20150105_15340, Oropetium_20150105_00340, Oropetium_20150105_05525, Oropetium_20150105_22943, Oropetium_20150105_06322, Oropetium_20150105_01986, Oropetium_20150105_24533, Oropetium_20150105_27357, Oropetium_20150105_09210, Oropetium_20150105_13750, Oropetium_20150105_01868, Oropetium_20150105_25332, Oropetium_20150105_22238, Oropetium_20150105_27610, Oropetium_20150105_08310, Oropetium_20150105_07098, Oropetium_20150105_07039, Oropetium_20150105_18949, Oropetium_20150105_12299, Oropetium_20150105_28417, Oropetium_20150105_08894, Oropetium_20150105_19792, Oropetium_20150105_19182, Oropetium_20150105_02018,
Oropetium_20150105_15870, Oropetium_20150105_15928, Oropetium_20150105_14422, Oropetium_20150105_10029, Oropetium_20150105_17258, Oropetium_20150105_21883, Oropetium_20150105_19538, Oropetium_20150105_20239, Oropetium_20150105_12200, Oropetium_20150105_10083, Oropetium_20150105_09888, Oropetium_20150105_23090, Oropetium_20150105_05808, Oropetium_20150105_12849, Oropetium_20150105_01001, Oropetium_20150105_04950, Oropetium_20150105_07386, Oropetium_20150105_04202, Oropetium_20150105_11392, Oropetium_20150105_18766, Oropetium_20150105_02746, Oropetium_20150105_27125, Oropetium_20150105_13464, Oropetium_20150105_13685, Oropetium_20150105_22680,
Oropetium_20150105_21462, Oropetium_20150105_27823, Oropetium_20150105_15175, Oropetium_20150105_04593, Oropetium_20150105_07713, Oropetium_20150105_15894, Oropetium_20150105_24835, Oropetium_20150105_20932, Oropetium_20150105_05666, Oropetium_20150105_16131, Oropetium_20150105_16896, Oropetium_20150105_25942, Oropetium_20150105_12882, Oropetium_20150105_07921, Oropetium_20150105_27401, Oropetium_20150105_02861, Oropetium_20150105_21264, Oropetium_20150105_10572, Oropetium_20150105_24843, Oropetium_20150105_23089, Oropetium_20150105_20839, Oropetium_20150105_10487, Oropetium_20150105_19000, Oropetium_20150105_27427, Oropetium_20150105_08789,
Oropetium_20150105_27167, Oropetium_20150105_15703, Oropetium_20150105_18085, Oropetium_20150105_26415, Oropetium_20150105_24478, Oropetium_20150105_17037, Oropetium_20150105_18358, Oropetium_20150105_23907, Oropetium_20150105_00995, Oropetium_20150105_27026, Oropetium_20150105_00049, Oropetium_20150105_27736, Oropetium_20150105_04107, Oropetium_20150105_10065, Oropetium_20150105_23653, Oropetium_20150105_22378, Oropetium_20150105_13996, Oropetium_20150105_13195, Oropetium_20150105_02352, Oropetium_20150105_22271, Oropetium_20150105_14182, Oropetium_20150105_04558, Oropetium_20150105_19358, Oropetium_20150105_08745, Oropetium_20150105_22863,
Oropetium_20150105_19022, Oropetium_20150105_14229, Oropetium_20150105_07214, Oropetium_20150105_26883, Oropetium_20150105_02648, Oropetium_20150105_23868, Oropetium_20150105_22749, Oropetium_20150105_13224, Oropetium_20150105_06307, Oropetium_20150105_11387, Oropetium_20150105_12760, Oropetium_20150105_10226, Oropetium_20150105_03348, Oropetium_20150105_27579, Oropetium_20150105_05317, Oropetium_20150105_27851, Oropetium_20150105_03148, Oropetium_20150105_17651, Oropetium_20150105_20294, Oropetium_20150105_13102, Oropetium_20150105_16852, Oropetium_20150105_26944, Oropetium_20150105_24923, Oropetium_20150105_22272, Oropetium_20150105_26523,
Oropetium_20150105_13319, Oropetium_20150105_04056, Oropetium_20150105_13690, Oropetium_20150105_21282, Oropetium_20150105_22387, Oropetium_20150105_12398, Oropetium_20150105_06229, Oropetium_20150105_21398, Oropetium_20150105_27885, Oropetium_20150105_11825, Oropetium_20150105_20035, Oropetium_20150105_09872, Oropetium_20150105_06253, Oropetium_20150105_03535, Oropetium_20150105_17679, Oropetium_20150105_05848, Oropetium_20150105_21027, Oropetium_20150105_16443, Oropetium_20150105_14788, Oropetium_20150105_21257, Oropetium_20150105_10066, Oropetium_20150105_11034, Oropetium_20150105_23527, Oropetium_20150105_13551, Oropetium_20150105_27799,
Oropetium_20150105_19596, Oropetium_20150105_08370, Oropetium_20150105_12193, Oropetium_20150105_02568, Oropetium_20150105_09942, Oropetium_20150105_04911, Oropetium_20150105_24147, Oropetium_20150105_09449, Oropetium_20150105_19648, Oropetium_20150105_20270, Oropetium_20150105_27206, Oropetium_20150105_23832, Oropetium_20150105_03557, Oropetium_20150105_27840, Oropetium_20150105_13815, Oropetium_20150105_04072, Oropetium_20150105_07347, Oropetium_20150105_04767, Oropetium_20150105_22213, Oropetium_20150105_19460, Oropetium_20150105_08882, Oropetium_20150105_09940, Oropetium_20150105_21072, Oropetium_20150105_14161, Oropetium_20150105_06507,
Oropetium_20150105_18119, Oropetium_20150105_04455, Oropetium_20150105_16985, Oropetium_20150105_02429, Oropetium_20150105_11508, Oropetium_20150105_20814, Oropetium_20150105_05510, Oropetium_20150105_22960, Oropetium_20150105_22907, Oropetium_20150105_05556, Oropetium_20150105_12249, Oropetium_20150105_19580, Oropetium_20150105_25911, Oropetium_20150105_16870, Oropetium_20150105_05223, Oropetium_20150105_02086, Oropetium_20150105_26323, Oropetium_20150105_00226, Oropetium_20150105_03136, Oropetium_20150105_04355, Oropetium_20150105_10912, Oropetium_20150105_08500, Oropetium_20150105_15101, Oropetium_20150105_19981, Oropetium_20150105_24432,
Oropetium_20150105_09842, Oropetium_20150105_25499, Oropetium_20150105_02588, Oropetium_20150105_23950, Oropetium_20150105_03665, Oropetium_20150105_06190, Oropetium_20150105_15650, Oropetium_20150105_18368, Oropetium_20150105_13978, Oropetium_20150105_18431, Oropetium_20150105_23651, Oropetium_20150105_13614, Oropetium_20150105_02647, Oropetium_20150105_15400, Oropetium_20150105_07476, Oropetium_20150105_25787, Oropetium_20150105_05620, Oropetium_20150105_01175, Oropetium_20150105_15258, Oropetium_20150105_03081, Oropetium_20150105_23076, Oropetium_20150105_06776, Oropetium_20150105_12360, Oropetium_20150105_01718, Oropetium_20150105_09048,
Oropetium_20150105_22780, Oropetium_20150105_05557, Oropetium_20150105_09740, Oropetium_20150105_11290, Oropetium_20150105_12066, Oropetium_20150105_05032, Oropetium_20150105_22053, Oropetium_20150105_04199, Oropetium_20150105_21661, Oropetium_20150105_19377, Oropetium_20150105_04545, Oropetium_20150105_04283, Oropetium_20150105_24023, Oropetium_20150105_18840, Oropetium_20150105_03014, Oropetium_20150105_08037, Oropetium_20150105_05814, Oropetium_20150105_19766, Oropetium_20150105_02602, Oropetium_20150105_25632, Oropetium_20150105_13665, Oropetium_20150105_17323, Oropetium_20150105_11113, Oropetium_20150105_26717, Oropetium_20150105_12743,
Oropetium_20150105_19401, Oropetium_20150105_25197, Oropetium_20150105_26135, Oropetium_20150105_06096, Oropetium_20150105_06257, Oropetium_20150105_21155, Oropetium_20150105_07086, Oropetium_20150105_21095, Oropetium_20150105_13893, Oropetium_20150105_11665, Oropetium_20150105_25530, Oropetium_20150105_10996, Oropetium_20150105_20635, Oropetium_20150105_06145, Oropetium_20150105_08368, Oropetium_20150105_00456, Oropetium_20150105_01727, Oropetium_20150105_10981, Oropetium_20150105_16232, Oropetium_20150105_22256, Oropetium_20150105_28125, Oropetium_20150105_14303, Oropetium_20150105_14268, Oropetium_20150105_18198, Oropetium_20150105_18273,
Oropetium_20150105_23677, Oropetium_20150105_22356, Oropetium_20150105_01922, Oropetium_20150105_05715, Oropetium_20150105_19732, Oropetium_20150105_17539, Oropetium_20150105_22048, Oropetium_20150105_24908, Oropetium_20150105_08543, Oropetium_20150105_09745, Oropetium_20150105_23683, Oropetium_20150105_20219, Oropetium_20150105_04791, Oropetium_20150105_12467, Oropetium_20150105_08478, Oropetium_20150105_28127, Oropetium_20150105_16429, Oropetium_20150105_20338, Oropetium_20150105_11371, Oropetium_20150105_20456, Oropetium_20150105_06940, Oropetium_20150105_12699, Oropetium_20150105_10498, Oropetium_20150105_18634, Oropetium_20150105_03784,
Oropetium_20150105_07107, Oropetium_20150105_23842, Oropetium_20150105_09427, Oropetium_20150105_17461, Oropetium_20150105_01410, Oropetium_20150105_10590, Oropetium_20150105_02882, Oropetium_20150105_23388, Oropetium_20150105_12632, Oropetium_20150105_11405, Oropetium_20150105_00418, Oropetium_20150105_07376, Oropetium_20150105_00742, Oropetium_20150105_27832, Oropetium_20150105_06798, Oropetium_20150105_11061, Oropetium_20150105_13292, Oropetium_20150105_13017, Oropetium_20150105_17756, Oropetium_20150105_28205, Oropetium_20150105_17186, Oropetium_20150105_09062, Oropetium_20150105_24717, Oropetium_20150105_21310, Oropetium_20150105_23615,
Oropetium_20150105_26264, Oropetium_20150105_17929, Oropetium_20150105_15808, Oropetium_20150105_02128, Oropetium_20150105_26356, Oropetium_20150105_01430, Oropetium_20150105_19261, Oropetium_20150105_05852, Oropetium_20150105_08998, Oropetium_20150105_01902, Oropetium_20150105_07987, Oropetium_20150105_25584, Oropetium_20150105_11236, Oropetium_20150105_16901, Oropetium_20150105_07374, Oropetium_20150105_10793, Oropetium_20150105_06424, Oropetium_20150105_15155, Oropetium_20150105_25152, Oropetium_20150105_02624, Oropetium_20150105_18788, Oropetium_20150105_06399, Oropetium_20150105_25108, Oropetium_20150105_01688, Oropetium_20150105_24005,
Oropetium_20150105_19864, Oropetium_20150105_21309, Oropetium_20150105_09495, Oropetium_20150105_11277, Oropetium_20150105_09030, Oropetium_20150105_02990, Oropetium_20150105_03547, Oropetium_20150105_16242, Oropetium_20150105_19526, Oropetium_20150105_04498, Oropetium_20150105_08006, Oropetium_20150105_00025, Oropetium_20150105_24475, Oropetium_20150105_12641, Oropetium_20150105_13991, Oropetium_20150105_18635, Oropetium_20150105_21502, Oropetium_20150105_16326, Oropetium_20150105_08498, Oropetium_20150105_12250, Oropetium_20150105_18665, Oropetium_20150105_07016, Oropetium_20150105_20140, Oropetium_20150105_00913, Oropetium_20150105_18178,
Oropetium_20150105_14190, Oropetium_20150105_07134, Oropetium_20150105_10064, Oropetium_20150105_10802, Oropetium_20150105_07286, Oropetium_20150105_11052, Oropetium_20150105_06332, Oropetium_20150105_27888, Oropetium_20150105_23313, Oropetium_20150105_25937, Oropetium_20150105_25996, Oropetium_20150105_02563, Oropetium_20150105_01231, Oropetium_20150105_19157, Oropetium_20150105_14675, Oropetium_20150105_23897, Oropetium_20150105_15219, Oropetium_20150105_19598, Oropetium_20150105_14204, Oropetium_20150105_24826, Oropetium_20150105_26773, Oropetium_20150105_27722, Oropetium_20150105_02489, Oropetium_20150105_20336, Oropetium_20150105_09717,
Oropetium_20150105_21190, Oropetium_20150105_03166, Oropetium_20150105_16631, Oropetium_20150105_03637, Oropetium_20150105_19238, Oropetium_20150105_05050, Oropetium_20150105_24643, Oropetium_20150105_14600, Oropetium_20150105_07515, Oropetium_20150105_19007, Oropetium_20150105_24633, Oropetium_20150105_25755, Oropetium_20150105_06536, Oropetium_20150105_25038, Oropetium_20150105_14815, Oropetium_20150105_24524, Oropetium_20150105_05490, Oropetium_20150105_03260, Oropetium_20150105_23954, Oropetium_20150105_00553, Oropetium_20150105_17146, Oropetium_20150105_19960, Oropetium_20150105_03019, Oropetium_20150105_05073, Oropetium_20150105_02774,
Oropetium_20150105_10368, Oropetium_20150105_17185, Oropetium_20150105_10016, Oropetium_20150105_16525, Oropetium_20150105_26741, Oropetium_20150105_09014, Oropetium_20150105_27142, Oropetium_20150105_23769, Oropetium_20150105_10542, Oropetium_20150105_06892, Oropetium_20150105_15888, Oropetium_20150105_25011, Oropetium_20150105_09828, Oropetium_20150105_19970, Oropetium_20150105_04375, Oropetium_20150105_24242, Oropetium_20150105_05128, Oropetium_20150105_22965, Oropetium_20150105_01418, Oropetium_20150105_24897, Oropetium_20150105_00930, Oropetium_20150105_25705, Oropetium_20150105_04889, Oropetium_20150105_11383, Oropetium_20150105_26716

Regulon: Oropetium_20150105_00639 targets
